MapMan bin: RNA processing > organelle machinery > RNA modification > C-to-U RNA editing > PPR-type RNA editing factor activities > RNA editing factor (SLO1)
Species: Oropetium thomaeum
Database: MapMan bin assignment (PLAZA 5.0)
Identifier: 16.11.3.3.4.1
Parent bin: RNA processing > organelle machinery > RNA modification > C-to-U RNA editing > PPR-type RNA editing factor activities

Genes assigned to this bin (1):
- Ot_Chr1_gn30695
